Organism: Thalassospira xianhensis MCCC 1A02616. Proteins placed by automatic annotation (unreviewed entries).

Member: apolipoprotein N-acyltransferase (EC 2.3.1.269). Genes: lnt (TH5_04690, A0A367UGU9)
  N-terminal S-1,2-diacyl-sn-glyceryl-L-cysteinyl-[lipoprotein] + a glycerophospholipid = N-acyl-S-1,2-diacyl-sn-glyceryl-L-cysteinyl-[lipoprotein] + a 2-acyl-sn-glycero-3-phospholipid + H(+) [RHEA:48228]

Pathway: lipoprotein biosynthesis (N-acyl transfer) (protein modification) in Thalassospira xianhensis MCCC 1A02616.
